Isopentenyl diphosphate biosynthesis via DXP pathway in Hallella multisaccharivorax DSM 17128

Class: Isoprenoid biosynthesis. Proteins placed by automatic annotation (unreviewed entries).

Sub-pathway: isopentenyl diphosphate from 1-deoxy-D-xylulose 5-phosphate
Step 1 of 6: 1-deoxy-D-xylulose-5-phosphate reductoisomerase (EC 1.1.1.267). Genes: dxr (Premu_0777, F8N6M3)
  2-C-methyl-D-erythritol 4-phosphate + NADP(+) = 1-deoxy-D-xylulose 5-phosphate + NADPH + H(+) [RHEA:13717]
Step 2 of 6: 2-C-methyl-D-erythritol 4-phosphate cytidylyltransferase (EC 2.7.7.60). Genes: ispD (Premu_2199, F8N8A9)
  2-C-methyl-D-erythritol 4-phosphate + CTP + H(+) = 4-CDP-2-C-methyl-D-erythritol + diphosphate [RHEA:13429]
Step 3 of 6: 4-(cytidine 5'-diphospho)-2-C-methyl-D-erythritol kinase (EC 2.7.1.148). Genes: ispE (Premu_1561, F8NC07)
  4-CDP-2-C-methyl-D-erythritol + ATP = 4-CDP-2-C-methyl-D-erythritol 2-phosphate + ADP + H(+) [RHEA:18437]
Step 4 of 6: 2-C-methyl-D-erythritol 2,4-cyclodiphosphate synthase (EC 4.6.1.12). Genes: ispF (Premu_2204, F8N8B4)
  4-CDP-2-C-methyl-D-erythritol 2-phosphate = 2-C-methyl-D-erythritol 2,4-cyclic diphosphate + CMP [RHEA:23864]
Step 5 of 6: (E)-4-hydroxy-3-methylbut-2-enyl-diphosphate synthase (flavodoxin) (EC 1.17.7.3). Genes: ispG (Premu_0670, F8N662)
  (2E)-4-hydroxy-3-methylbut-2-enyl diphosphate + oxidized [flavodoxin] + H2O + 2 H(+) = 2-C-methyl-D-erythritol 2,4-cyclic diphosphate + reduced [flavodoxin] [RHEA:43604]
Step 6 of 6: 4-hydroxy-3-methylbut-2-enyl diphosphate reductase (EC 1.17.7.4). Genes: ispH (Premu_1641, F8NCL3)
  dimethylallyl diphosphate + 2 oxidized [2Fe-2S]-[ferredoxin] + H2O = (2E)-4-hydroxy-3-methylbut-2-enyl diphosphate + 2 reduced [2Fe-2S]-[ferredoxin] + 2 H(+) [RHEA:24825]
  isopentenyl diphosphate + 2 oxidized [2Fe-2S]-[ferredoxin] + H2O = (2E)-4-hydroxy-3-methylbut-2-enyl diphosphate + 2 reduced [2Fe-2S]-[ferredoxin] + 2 H(+) [RHEA:24488]
